UMP biosynthesis via salvage pathway in Mixta intestinalis

Class: Pyrimidine metabolism. Proteins placed by automatic annotation (unreviewed entries).

Sub-pathway: UMP from uridine
Step 1 of 1: uridine/cytidine kinase (EC 2.7.1.48). Genes: udk (C7M51_01894, A0A6P1PZ06)
  cytidine + ATP = CMP + ADP + H(+) [RHEA:24674]
  uridine + ATP = UMP + ADP + H(+) [RHEA:16825]

Sub-pathway: uracil from uridine (phosphorylase route)
Step 1 of 1: uridine phosphorylase (EC 2.4.2.3); pyrimidine-nucleoside phosphorylase (EC 2.4.2.2). Genes: udp (C7M51_03170, A0A6P1Q1I3)
  uridine + phosphate = alpha-D-ribose 1-phosphate + uracil [RHEA:24388]

Sub-pathway: UMP from uracil
Step 1 of 1: uracil phosphoribosyltransferase (EC 2.4.2.9). Genes: upp (C7M51_02320, A0A6P1Q0T5)
  UMP + diphosphate = 5-phospho-alpha-D-ribose 1-diphosphate + uracil [RHEA:13017]
